Pathway: Lipopolysaccharide biosynthesis - Thermocrinis albus
KEGG pathway tal00540
Organism: Thermocrinis albus (Prokaryotes > Bacteria > Aquificota > Thermocrinis)
The steps and any description are KEGG's general ones. This genome's genes are matched to them by orthology.
Class: Metabolism > Glycan biosynthesis and metabolism

Lipopolysaccharide (LPS) is the major component of the outer membrane of Gram-negative bacteria consisting of three domains: a hydrophobic anchor called lipid A, a non-repeating core oligosaccharide (OS) and a repetitive glycan polymer called O-antigen or O-polysaccharide (O-PS). The enzymes for the biosynthesis of lipid A are well conserved among Gram-negative bacterial species. The core OS connecting lipid A with O-antigen is divided into inner and outer parts. Five core types, K-12 and R1-R4, are identified in Escherichia coli, with the common inner part composed of Kdo (ketodeoxyoctulosonic acid) and Hep (heptose) residues and the outer part made of various sugar residues. O-antigen is the most variable part used for serotyping of pathogenic Escherichia coli, where about 170 types are known. All three domains are involved in toxicity, pathogenicity, antimicrobial resistance and other activities.

## KDO2-lipid A biosynthesis, Raetz pathway, LpxL-LpxM type (module M00060, partly present)
(1) UDP-N-acetyl-alpha-D-glucosamine => UDP-3-O-(3-hydroxytetradecanoyl)-N-acetylglucosamine. (3R)-3-Hydroxytetradecanoyl-[acyl-carrier protein] + UDP-N-acetyl-alpha-D-glucosamine <=> Acyl-carrier protein + UDP-3-O-(3-hydroxytetradecanoyl)-N-acetylglucosamine (R04567, EC 2.3.1.129). Catalysed by UDP-N-acetylglucosamine acyltransferase: Thal_0123.
(2) UDP-3-O-(3-hydroxytetradecanoyl)-N-acetylglucosamine => UDP-3-O-(3-hydroxytetradecanoyl)-D-glucosamine. UDP-3-O-(3-hydroxytetradecanoyl)-N-acetylglucosamine + H2O <=> UDP-3-O-(3-hydroxytetradecanoyl)-D-glucosamine + Acetate (R04587, EC 3.5.1.108). Catalysed by UDP-3-O-[3-hydroxymyristoyl] N-acetylglucosamine deacetylase: Thal_0696.
(3) UDP-3-O-(3-hydroxytetradecanoyl)-D-glucosamine => UDP-2,3-bis(3-hydroxytetradecanoyl)glucosamine. UDP-3-O-(3-hydroxytetradecanoyl)-D-glucosamine + (3R)-3-Hydroxytetradecanoyl-[acyl-carrier protein] <=> UDP-2,3-bis(3-hydroxytetradecanoyl)glucosamine + Acyl-carrier protein (R04550, EC 2.3.1.191). Catalysed by UDP-3-O-[3-hydroxymyristoyl] glucosamine N-acyltransferase: Thal_0577.
(4) UDP-2,3-bis(3-hydroxytetradecanoyl)glucosamine => Lipid X. UDP-2,3-bis(3-hydroxytetradecanoyl)glucosamine + H2O <=> UMP + Lipid X (R04549, EC 3.6.1.54). Catalysed by UDP-2,3-diacylglucosamine hydrolase: Thal_0283.
(5) UDP-2,3-bis(3-hydroxytetradecanoyl)glucosamine + Lipid X => Lipid A disaccharide. UDP-2,3-bis(3-hydroxytetradecanoyl)glucosamine + Lipid X <=> UDP + Lipid A disaccharide (R04606, EC 2.4.1.182). Catalysed by lipid-A-disaccharide synthase: Thal_0127.
(6) Lipid A disaccharide => 2,3,2'3'-Tetrakis(3-hydroxytetradecanoyl)-D-glucosaminyl-1,6-beta-D-glucosamine 1,4'-bisphosphate. ATP + Lipid A disaccharide <=> ADP + 2,3,2'3'-Tetrakis(3-hydroxytetradecanoyl)-D-glucosaminyl-1,6-beta-D-glucosamine 1,4'-bisphosphate (R04657, EC 2.7.1.130). Catalysed by tetraacyldisaccharide 4'-kinase: Thal_0075.
(7) 2,3,2'3'-Tetrakis(3-hydroxytetradecanoyl)-D-glucosaminyl-1,6-beta-D-glucosamine 1,4'-bisphosphate => 3-Deoxy-D-manno-octulosonyl-lipid IV(A). 2,3,2'3'-Tetrakis(3-hydroxytetradecanoyl)-D-glucosaminyl-1,6-beta-D-glucosamine 1,4'-bisphosphate + CMP-3-deoxy-D-manno-octulosonate <=> 3-Deoxy-D-manno-octulosonyl-lipid IV(A) + CMP (R04658, EC 2.4.99.12). Catalysed by 3-deoxy-D-manno-octulosonic-acid transferase: Thal_1472.
(8) 3-Deoxy-D-manno-octulosonyl-lipid IV(A) => KDO2-lipid IVA. 3-Deoxy-D-manno-octulosonyl-lipid IV(A) + CMP-3-deoxy-D-manno-octulosonate <=> KDO2-lipid IVA + CMP (R05074, EC 2.4.99.13). Catalysed by 3-deoxy-D-manno-octulosonic-acid transferase: Thal_1472.
(9) KDO2-lipid IVA => Lauroyl-KDO2-lipid IV(A). Reaction R05146. No gene is listed for this step.
(10) Lauroyl-KDO2-lipid IV(A) => KDO2-lipid A. Reaction R05075. No gene is listed for this step.

## Further reactions
3-Deoxy-D-manno-octulosonyl-lipid IV(A) + CMP-3-deoxy-D-manno-octulosonate <=> Di[3-deoxy-D-manno-octulosonyl]-lipid IV(A) + CMP (R06285, EC 2.4.99.13). Catalysed by 3-deoxy-D-manno-octulosonic-acid transferase: Thal_1472.

## Other genes on the map
Thal_1078: glycosyl transferase family 9 [K02843; EC 2.4.99.24]
Thal_0138: glycosyl transferase group 1 [K02840; EC 2.4.1.-]
